EMBL GEMs Mycobacterium terrae CIP 104321: Inorganic Ion Transport and Metabolism
Organism: Mycobacterium terrae CIP 104321
21 reactions and 8 genes.
The model file names no subsystems; reactions are grouped by the subsystem or pathway that their identifiers have in BiGG, VMH, KEGG or MetaCyc, so a group may be only a fragment of its pathway.

1. Chloride transport out via proton antiport (2:1) (periplasm) (CLt3_2pp)
   H+ [cytosol] + 2 Chloride [periplasm] -> 2 Chloride [cytosol] + H+ [periplasm]

2. Cobalt (Co+2) transport out via proton antiport (periplasm) (COBALT2t3pp)
   Co2+ [cytosol] + H+ [periplasm] -> H+ [cytosol] + Co2+ [periplasm]
   Genes: WP_085259101.1

3. FMNH2-dependent monooxygenase (butanesulfonate) (FDMO4), EC 1.14.14.5
   Butanesulfonate + Reduced FMN + O2 -> Butanal + FMN + H+ + H2O + Sulfite  (cytosol)

4. Iron (II) transport via ABC system (periplasm) (FE2abcpp)
   ATP [cytosol] + H2O [cytosol] + Fe2+ [periplasm] -> ADP [cytosol] + Fe2+ [cytosol] + H+ [cytosol] + Phosphate [cytosol]
   Genes: WP_085259142.1

5. Iron (II) transport in via proton symport (periplasm) (FE2t2pp)
   Fe2+ [periplasm] + H+ [periplasm] -> Fe2+ [cytosol] + H+ [cytosol]
   Genes: WP_085261184.1

6. Enterochelin transport (secretion periplasm) (FEENTERtex)
   Enterochelin [periplasm] + H+ [periplasm] -> H+ [cytosol] + Enterochelin [extracellular space]
   Genes: WP_085259120.1

7. Potassium transport in via proton symport (periplasm) (Kt2pp)
   H+ [periplasm] + Potassium [periplasm] -> H+ [cytosol] + Potassium [cytosol]
   Genes: WP_085260753.1 or WP_085261972.1

8. Magnesium (Mg+2) ABC transporter (ubtake, periplasm) (MG2uabcpp), EC 3.6.3.2
   ATP [cytosol] + H2O [cytosol] + Magnesium [periplasm] -> ADP [cytosol] + H+ [cytosol] + Magnesium [cytosol] + Phosphate [cytosol]
   Genes: WP_085259467.1

9. Manganese (Mn+2) transport out via proton antiport (periplasm) (MN2t3pp)
   Mn2+ [cytosol] + H+ [periplasm] -> H+ [cytosol] + Mn2+ [periplasm]
   Genes: WP_085259101.1

10. Molybdate transport via ABC system (periplasm) (MOBDabcpp), EC 3.6.3.29
   ATP [cytosol] + H2O [cytosol] + Molybdate [periplasm] -> ADP [cytosol] + H+ [cytosol] + Molybdate [cytosol] + Phosphate [cytosol]

11. Sodium transport out via proton antiport (cytoplasm to periplasm) (NAt3pp)
   Sodium [cytosol] + H+ [periplasm] -> H+ [cytosol] + Sodium [periplasm]
   Genes: WP_085260910.1

12. Ammonia reversible transport (periplasm) (NH4tpp)
   Ammonium [periplasm] <-> Ammonium [cytosol]
   Genes: none (spontaneous)

13. Nickle (Ni+2) transport out via proton antiport (periplasm) (NI2t3pp)
   Nickel [cytosol] + H+ [periplasm] -> H+ [cytosol] + Nickel [periplasm]
   Genes: WP_085259101.1

14. NO transport (diffusion) (NOtpp)
   Nitric oxide [periplasm] <-> Nitric oxide [cytosol]
   Genes: none (spontaneous)

15. Salmochelin S4 Fe III transport via ABC system periplasm (SALCHS4FEabcpp)
   ATP [cytosol] + H2O [cytosol] + Salmochelin-S4-Fe-III [periplasm] -> ADP [cytosol] + H+ [cytosol] + Phosphate [cytosol] + Salmochelin-S4-Fe-III [cytosol]

16. Salmochelin S4 Fe III reduction Fe III unloading (SALCHS4FER2)
   Reduced FMN + 2 Salmochelin-S4-Fe-III -> 2 Fe2+ + FMN + 2 H+ + 2 Salmochelin-S4  (cytosol)

17. Salmochelin S4 transport secretion periplasm (SALCHS4tex)
   H+ [periplasm] + Salmochelin-S4 [periplasm] -> H+ [cytosol] + Salmochelin-S4 [extracellular space]

18. Sulfate transport in via proton symport (periplasm to cytoplasm) (SO4t2pp)
   H+ [periplasm] + Sulfate [periplasm] -> H+ [cytosol] + Sulfate [cytosol]

19. Zinc (Zn+2) transport out via proton antiport (periplasm) (ZN2t3pp)
   Zinc [cytosol] + H+ [periplasm] -> H+ [cytosol] + Zinc [periplasm]
   Genes: WP_085259101.1

20. Cadmium (Cd+2) transport out via proton antiport (periplasm) (CD2t3pp)
   Cadmium [cytosol] + H+ [periplasm] -> H+ [cytosol] + Cadmium [periplasm]
   Genes: WP_085259101.1

21. Cadmium (+2) transport in via permease (no H+) (CD2tpp)
   Cadmium [periplasm] -> Cadmium [cytosol]

Genes: WP_085259101.1, WP_085259142.1, WP_085261184.1, WP_085259120.1, WP_085260753.1, WP_085261972.1, WP_085259467.1, WP_085260910.1